Serine biosynthesis in Tetrasphaera HKS02

Genome GCF_009707485.1 (Actinomycetota); 3 of 4 orthologous groups present.

- SerA, Phosphoglycerate dehydrogenase (COG0111; EC 1.1.1.95): GKE56_RS08305 (WP_154684142.1, 528 aa), GKE56_RS08365 (WP_154684153.1, 305 aa)
- SerB, Phosphoserine phosphatase (COG0560; EC 3.1.3.3): GKE56_RS04275 (WP_154685616.1, 407 aa)
- GlyA, Glycine/serine hydroxymethyltransferase (COG0112; EC 2.1.2.1): GKE56_RS08520 (WP_154684178.1, 426 aa)
Not found in this genome: SerC (COG1932)
